Complex: Predicted complex HOXA4-HOXA6-RNASE2-RNASE3 and others
Organism: Homo sapiens
Complex Portal accession: CPX-13414

Components:
- RNASE2 (Non-secretory ribonuclease, UniProt P10153)
- RNASE3 (Eosinophil cationic protein, UniProt P12724)
- RNH1 (Ribonuclease inhibitor, UniProt P13489)
- HOXA6 (Homeobox protein Hox-A6, UniProt P31267)
- RNASE4 (Ribonuclease 4, UniProt P34096)
- HOXA4 (Homeobox protein Hox-A4, UniProt Q00056)

hu.MAP: huMAP3_05486.1
Evidence: machine learning method evidence used in automatic assertion (ECO:0008004)